Organism: Oropetium thomaeum
Source: OthomaeumCyc enzyme list, placed on PMN pathways by enzyme name (computationally predicted pathway/genome database)

Steps:
1. IMP + H2O + NAD+ <=> XMP + NADH + H+ (EC 1.1.1.205)
   enzyme: inosine 5'-monophosphate dehydrogenase, encoded by Oropetium_20150105_07762, Oropetium_20150105_04656, Oropetium_20150105_25640
2. XMP + H2O + L-glutamine + ATP => 2 H+ + L-glutamate + GMP + diphosphate + AMP (EC 6.3.5.2)
   enzyme: xanthosine-5'-phosphate:L-glutamine amido-ligase (AMP-forming), encoded by Oropetium_20150105_25535
3. ATP + GMP <=> ADP + GDP (EC 2.7.4.8)
   enzyme: guanylate kinase, encoded by Oropetium_20150105_24148, Oropetium_20150105_01165
4. ATP + GDP => ADP + GTP (EC 2.7.4.6)
   no enzyme is linked to this step in the database

Genes (6): Oropetium_20150105_07762, Oropetium_20150105_04656, Oropetium_20150105_25640, Oropetium_20150105_25535, Oropetium_20150105_24148, Oropetium_20150105_01165

This is the pathway guanosine ribonucleotides de novo biosynthesis

Identifier: PWY-7221
Pathway class: Purine Riboucleotide De Novo Biosynthesis
Part of: superpathway of purine nucleotides de novo biosynthesis I; superpathway of guanosine nucleotides de novo biosynthesis I
Linked pathways: IMP -> Inosine-5'-phosphate Biosynthesis; GDP -> guanosine deoxyribonucleotides de novo biosynthesis I; GTP -> guanosine deoxyribonucleotides de novo biosynthesis II
Evidence in the reference record: experimental

Summary (from the reference record of this pathway):
The first purine nucleotide that is synthesized de novo is IMP. IMP is converted to XMP by the enzyme inosine 5'-monophosphate dehydrogenase, and the latter is converted to the first guanosine nucleotide, GMP, by the action of GMP synthetase, an enzyme that can use either glutamine or ammonia as substrate. GMP is phosphorylated to GDP and subsequently to GTP by the enzymes guanylate kinase and nucleoside diphosphate kinase, respectively. In bacterial systems genetic studies indicate that the majority of de novo purine biosynthetic genes are unlinked but may act as a single unit of regulation controlled by the `purR' repressor protein [PMID 2404765].
